Eef2k
Organism: Mus musculus (translated from human by orthology)
Evidence: text mining, prediction, high-throughput screens or automatic expansion of pathway diagrams; not curated as such by hand
Identifier: O08796
Protein name: Eukaryotic elongation factor 2 kinase

Text-mined or predicted regulation:
- Akt1 (RAC-alpha serine/threonine-protein kinase) acts on Eef2k [NetworKIN; PMID 17570479]
- Canx (Calnexin) acts on Eef2k [Sparser; PMID 31271100]
- Ins1 (Insulin-1) acts on Eef2k [REACH; PMID 20837011]
- Ins2 (Insulin-2) acts on Eef2k [REACH; PMID 20837011]
- Prkcb (Protein kinase C beta type) acts on Eef2k [NetworKIN; PMID 17570479]
- Rps6 (Small ribosomal subunit protein eS6) acts on Eef2k [REACH, Sparser; PMID 29186827]
- Tfrc (Transferrin receptor protein 1) acts on Eef2k [Sparser; PMID 31271100]
- Transcription factors without a cited paper, each regulates transcription of Eef2k: Adnp, Arid3a, Atf1, Atf3, Atf7, Bhlhe40, Clock, Creb1, Creb3, Crem, E2f5, Elf1, Foxk2, Gm28047, Gtf2b, Hoxb7, Irf9, Klf13, Klf4, Max, Maz, Mxi1, Myb, Myc, Mycn, Mynn, Neurod1, Nfe2, Nfe2l2, Nfkb1, Nfkb2, Nfya, Nfyb, Nr5a2, Pbx2, Rela, Relb, Rfx5, Runx1, Smad1, Sox6, Sp1, Srf, Tbp, Twist1, Usf1, Usf2, Yy1, Zfp384, Zkscan1, Znf143, Znf24, Znf750 [ReMap, DoRothEA confidence D]; Cebpa, E2f4, Egr1, Ets1, Fos, Foxa1, Foxp1, Gata2, Gata3, Hnf4a [PAZAR, DoRothEA confidence D]; Ctcf [ENCODE-proximal, HOCOMOCO, JASPAR, PAZAR, DoRothEA confidence C]; Mitf, Stat1, Tfap2c [PAZAR, ReMap, DoRothEA confidence B]; Nr3c1 [JASPAR, ReMap, DoRothEA confidence C]
- Phosphorylation at Ser70 by Rps6kb1 [PhosphoNetworks]
- Phosphorylation at Ser73 by Mapk13 [PhosphoNetworks]
- Phosphorylation at Ser358 by Eef2k [RLIMS-P; PMID 18337751, 22216903]; Rps6kb1 [REACH; PMID 23102376]; Mapk14 [KEA; PMID 17570479]
- Phosphorylation at Ser365 by Ins1 [REACH; PMID 20837011]; Ins2 [REACH; PMID 20837011]; Rps6 [REACH, Sparser; PMID 29186827]; Canx [Sparser; PMID 31271100]; Tfrc [Sparser; PMID 31271100]; Akt1 [KEA; PMID 17570479]; Prkcb [KEA; PMID 17570479]
- Phosphorylation at Ser379 by Rps6kb1 [PhosphoNetworks]
- Phosphorylation at Ser626 by Eef2k [RLIMS-P; PMID 22216903]